EMBL GEMs Agromyces subbeticus DSM 16689: TCA cycle
Organism: Agromyces subbeticus DSM 16689
4 reactions and 5 genes.
The model file names no subsystems; reactions are grouped by the subsystem or pathway that their identifiers have in BiGG, VMH, KEGG or MetaCyc, so a group may be only a fragment of its pathway.

1. FRD5, EC 1.3.99.1
   Fumarate + Menaquinol 6 => Succinate + Menaquinone 6  (cytosol)

2. Pyruvate carboxylase (PC), EC 6.4.1.1
   ATP + Bicarbonate + Pyruvate => ADP + H+ + Oxaloacetate + Phosphate  (cytosol)
   Genes: WP_022891932.1 or WP_022893364.1

3. Pyruvate dehydrogenase (dihydrolipoamide dehydrogenase) reversible (PDHcr), EC 1.8.1.4
   NAD+ + Dihydrolipoamide => H+ + NADH + Lipoamide  (cytosol)
   Genes: WP_022892773.1 or (WP_022893165.1 and WP_022893662.1)

4. Oxoglutarate dehydrogenase (lipoamide) (AKGDa), EC 1.2.4.2
   2-Oxoglutarate + H+ + Lipoamide <=> CO2 + S Succinyldihydrolipoamide  (cytosol)

Genes: WP_022891932.1, WP_022893364.1, WP_022892773.1, WP_022893165.1, WP_022893662.1